One subsystem of AGORA2 Porphyromonas gingivalis TDC60, a genome-scale metabolic model of Porphyromonas gingivalis TDC60, version 2.01: 6 reactions and 12 genes.
Reactions are grouped by the subsystem they have in other AGORA2 strains.

1. GTP:alpha-D-glucose-1-phosphate guanylyltransferase
   D-Glucose 1-phosphate + GTP + H+ → GDP-glucose + Diphosphate  (cytoplasm)
   Genes: PGTDC60_RS00340 or WP_004583467.1

2. CDP-3,6-dideoxy-D-glucose 2-epimerase
   CDP-3,6-dideoxy-D-glucose ⇌ CDP-3,6-dideoxy-D-mannose  (cytoplasm)
   Genes: PGTDC60_RS01765 or WP_013815379.1

3. Glucose-1-Phosphate Thymidylyltransferase, EC 2.7.7.24
   dTTP + D-Glucose 1-phosphate + H+ → dTDP-glucose(2-) + Diphosphate  (cytoplasm)
   Genes: WP_004584094.1 or PGTDC60_RS03235

4. DTDPglucose 4, 6-Dehydratase, EC 4.2.1.46
   dTDP-glucose(2-) → dTDP-4-dehydro-6-deoxy-alpha-D-glucose(2-) + H2O  (cytoplasm)
   Genes: PGTDC60_RS03250 or WP_013815625.1

5. ADP:D-ribose-5-phosphate adenylyltransferase
   ADP + H+ + alpha-D-Ribose 5-phosphate ⇌ ADPribose + phosphate  (cytoplasm)
   Genes: PGTDC60_RS09670 or WP_004585592.1

6. ATP:D-ribose-5-phosphate 1-phosphotransferase
   ATP + alpha-D-Ribose 5-phosphate ⇌ ADP + H+ + D-Ribose 1,5-bisphosphate  (cytoplasm)
   Genes: WP_004584156.1 or PGTDC60_RS03710

Genes: PGTDC60_RS00340, WP_004583467.1, PGTDC60_RS01765, WP_013815379.1, WP_004584094.1, PGTDC60_RS03235, PGTDC60_RS09670, WP_004585592.1, WP_004584156.1, PGTDC60_RS03710, PGTDC60_RS03250, WP_013815625.1

Subsystem: Nucleotide sugar metabolism